Pathway: Peptidoglycan biosynthesis - Cupriavidus oxalaticus
KEGG pathway cox00550
Organism: Cupriavidus oxalaticus (Prokaryotes > Bacteria > Betaproteobacteria > Cupriavidus)
Projected from a reference pathway through KEGG orthologs, so not all of it need apply to this organism.
Class: Metabolism > Glycan biosynthesis and metabolism

## Reactions
- UDP-N-acetyl-alpha-D-glucosamine => UDP-N-acetyl-3-(1-carboxyvinyl)-D-glucosamine. Phosphoenolpyruvate + UDP-N-acetyl-alpha-D-glucosamine <=> UDP-N-acetyl-3-(1-carboxyvinyl)-D-glucosamine + Orthophosphate (R00660, EC 2.5.1.7). Catalysed by UDP-N-acetylglucosamine 1-carboxyvinyltransferase: murA (E0W60_26250), E0W60_09425.
- UDP-N-acetyl-3-(1-carboxyvinyl)-D-glucosamine => UDP-N-acetylmuramate. UDP-N-acetylmuramate + NAD+ <=> UDP-N-acetyl-3-(1-carboxyvinyl)-D-glucosamine + NADH + H+ (R03191, EC 1.3.1.98). Catalysed by UDP-N-acetylmuramate dehydrogenase: E0W60_24375.
- UDP-N-acetylmuramate => UDP-N-acetylmuramoyl-L-alanine. ATP + UDP-N-acetylmuramate + L-Alanine <=> ADP + Orthophosphate + UDP-N-acetylmuramoyl-L-alanine (R03193, EC 6.3.2.8). Catalysed by UDP-N-acetylmuramate--alanine ligase: E0W60_25420.
- UDP-N-acetylmuramoyl-L-alanine => UDP-N-acetylmuramoyl-L-alanyl-D-glutamate. ATP + UDP-N-acetylmuramoyl-L-alanine + D-Glutamate <=> ADP + Orthophosphate + UDP-N-acetylmuramoyl-L-alanyl-D-glutamate (R02783, EC 6.3.2.9). Catalysed by UDP-N-acetylmuramoylalanine--D-glutamate ligase: E0W60_25435.
- UDP-N-acetylmuramoyl-L-alanyl-gamma-D-glutamyl-L-lysine + D-Alanyl-D-alanine => UDPMurNAc(oyl-L-Ala-D-gamma-Glu-L-Lys-D-Ala-D-Ala). ATP + UDP-N-acetylmuramoyl-L-alanyl-gamma-D-glutamyl-L-lysine + D-Alanyl-D-alanine <=> ADP + Orthophosphate + UDPMurNAc(oyl-L-Ala-D-gamma-Glu-L-Lys-D-Ala-D-Ala) (R04573, EC 6.3.2.10). Catalysed by UDP-N-acetylmuramoyl-tripeptide--D-alanyl-D-alanine ligase: murF (E0W60_25445).
- UDPMurNAc(oyl-L-Ala-D-gamma-Glu-L-Lys-D-Ala-D-Ala) + di-trans,poly-cis-Undecaprenyl phosphate => MurAc(oyl-L-Ala-D-gamma-Glu-L-Lys-D-Ala-D-Ala)-diphospho-undecaprenol. UDPMurNAc(oyl-L-Ala-D-gamma-Glu-L-Lys-D-Ala-D-Ala) + di-trans,poly-cis-Undecaprenyl phosphate <=> UMP + MurAc(oyl-L-Ala-D-gamma-Glu-L-Lys-D-Ala-D-Ala)-diphospho-undecaprenol (R05629, EC 2.7.8.13). Catalysed by phospho-N-acetylmuramoyl-pentapeptide-transferase: E0W60_25440.
- MurAc(oyl-L-Ala-D-gamma-Glu-L-Lys-D-Ala-D-Ala)-diphospho-undecaprenol => Undecaprenyl-diphospho-N-acetylmuramoyl-(N-acetylglucosamine)-L-alanyl-gamma-D-glutamyl-L-lysyl-D-alanyl-D-alanine. MurAc(oyl-L-Ala-D-gamma-Glu-L-Lys-D-Ala-D-Ala)-diphospho-undecaprenol + UDP-N-acetyl-alpha-D-glucosamine <=> Undecaprenyl-diphospho-N-acetylmuramoyl-(N-acetylglucosamine)-L-alanyl-gamma-D-glutamyl-L-lysyl-D-alanyl-D-alanine + UDP (R05662, EC 2.4.1.227). Catalysed by UDP-N-acetylglucosamine--N-acetylmuramyl-(pentapeptide) pyrophosphoryl-undecaprenol N-acetylglucosamine transferase: murG (E0W60_25425).
- UDP-N-acetylmuramoyl-L-alanyl-D-glutamate => UDP-N-acetylmuramoyl-L-alanyl-gamma-D-glutamyl-meso-2,6-diaminopimelate. ATP + UDP-N-acetylmuramoyl-L-alanyl-D-glutamate + meso-2,6-Diaminoheptanedioate <=> ADP + Orthophosphate + UDP-N-acetylmuramoyl-L-alanyl-gamma-D-glutamyl-meso-2,6-diaminopimelate (R02788, EC 6.3.2.13). Catalysed by UDP-N-acetylmuramoyl-L-alanyl-D-glutamate--2,6-diaminopimelate ligase: E0W60_25450.
- UDP-N-acetylmuramoyl-L-alanyl-gamma-D-glutamyl-meso-2,6-diaminopimelate + D-Alanyl-D-alanine => UDP-N-acetylmuramoyl-L-alanyl-D-glutamyl-6-carboxy-L-lysyl-D-alanyl-D-alanine. ATP + UDP-N-acetylmuramoyl-L-alanyl-gamma-D-glutamyl-meso-2,6-diaminopimelate + D-Alanyl-D-alanine <=> ADP + Orthophosphate + UDP-N-acetylmuramoyl-L-alanyl-D-glutamyl-6-carboxy-L-lysyl-D-alanyl-D-alanine (R04617, EC 6.3.2.10). Catalysed by UDP-N-acetylmuramoyl-tripeptide--D-alanyl-D-alanine ligase: murF.
- UDP-N-acetylmuramoyl-L-alanyl-D-glutamyl-6-carboxy-L-lysyl-D-alanyl-D-alanine + di-trans,poly-cis-Undecaprenyl phosphate => Undecaprenyl-diphospho-N-acetylmuramoyl-L-alanyl-D-glutamyl-meso-2,6-diaminopimeloyl-D-alanyl-D-alanine. UDP-N-acetylmuramoyl-L-alanyl-D-glutamyl-6-carboxy-L-lysyl-D-alanyl-D-alanine + di-trans,poly-cis-Undecaprenyl phosphate <=> UMP + Undecaprenyl-diphospho-N-acetylmuramoyl-L-alanyl-D-glutamyl-meso-2,6-diaminopimeloyl-D-alanyl-D-alanine (R05630, EC 2.7.8.13). Catalysed by phospho-N-acetylmuramoyl-pentapeptide-transferase: E0W60_25440.
- Undecaprenyl-diphospho-N-acetylmuramoyl-L-alanyl-D-glutamyl-meso-2,6-diaminopimeloyl-D-alanyl-D-alanine => Undecaprenyl-diphospho-N-acetylmuramoyl-(N-acetylglucosamine)-L-alanyl-D-glutamyl-meso-2,6-diaminopimeloyl-D-alanyl-D-alanine. Undecaprenyl-diphospho-N-acetylmuramoyl-L-alanyl-D-glutamyl-meso-2,6-diaminopimeloyl-D-alanyl-D-alanine + UDP-N-acetyl-alpha-D-glucosamine <=> Undecaprenyl-diphospho-N-acetylmuramoyl-(N-acetylglucosamine)-L-alanyl-D-glutamyl-meso-2,6-diaminopimeloyl-D-alanyl-D-alanine + UDP (R05032, EC 2.4.1.227). Catalysed by UDP-N-acetylglucosamine--N-acetylmuramyl-(pentapeptide) pyrophosphoryl-undecaprenol N-acetylglucosamine transferase: murG.
- UDP-N-acetyl-3-(1-carboxyvinyl)-D-glucosamine => UDP-N-acetylmuramate. UDP-N-acetylmuramate + NADP+ <=> UDP-N-acetyl-3-(1-carboxyvinyl)-D-glucosamine + NADPH + H+ (R03192, EC 1.3.1.98). Catalysed by UDP-N-acetylmuramate dehydrogenase: E0W60_24375.
- D-Alanine <=> D-Alanyl-D-alanine. ATP + 2 D-Alanine <=> ADP + Orthophosphate + D-Alanyl-D-alanine (R01150, EC 6.3.2.4). Catalysed by D-alanine-D-alanine ligase: E0W60_25415.
- trans,trans-Farnesyl diphosphate => di-trans,poly-cis-Undecaprenyl diphosphate. trans,trans-Farnesyl diphosphate + 8 Isopentenyl diphosphate <=> di-trans,poly-cis-Undecaprenyl diphosphate + 8 Diphosphate (R06447, EC 2.5.1.31). Catalysed by undecaprenyl diphosphate synthase: E0W60_19940.
- di-trans,poly-cis-Undecaprenyl diphosphate => di-trans,poly-cis-Undecaprenyl phosphate. di-trans,poly-cis-Undecaprenyl diphosphate + H2O <=> di-trans,poly-cis-Undecaprenyl phosphate + Orthophosphate (R05627, EC 3.6.1.27). Catalysed by undecaprenyl-diphosphatase: E0W60_18230, E0W60_23515.

## Other genes on the map
- mtgA (E0W60_24885): monofunctional biosynthetic peptidoglycan transglycosylase [K03814; EC 2.4.99.28]
- E0W60_18215: penicillin-binding protein [K05366; EC 2.4.99.28, 3.4.16.4]
- E0W60_26365: penicillin-binding protein 1A [K05366; EC 2.4.99.28, 3.4.16.4]
- E0W60_03485: PBP1A family penicillin-binding protein [K05366; EC 2.4.99.28, 3.4.16.4]
- E0W60_04380: penicillin-binding protein [K05366; EC 2.4.99.28, 3.4.16.4]
- pbpC (E0W60_27535): penicillin-binding protein 1C [K05367; EC 2.4.99.28]
- mrdA (E0W60_11190): penicillin-binding protein 2 [K05515; EC 3.4.16.4]
- E0W60_25455: penicillin-binding protein 2 [K03587; EC 3.4.16.4]
- E0W60_12095: D-alanyl-D-alanine carboxypeptidase [K07258; EC 3.4.16.4]
- dacB (E0W60_13495): D-alanyl-D-alanine carboxypeptidase/D-alanyl-D-alanine-endopeptidase [K07259; EC 3.4.16.4, 3.4.21.-]
